Pathway: SNARE interactions in vesicular transport - Komagataella phaffii
KEGG pathway ppa04130
Organism: Komagataella phaffii (Eukaryotes > Fungi > Ascomycetes > Pichiomycetes)
Genes are placed on KEGG's reference pathway by orthology. The organism may not use every step.
Class: Genetic Information Processing > Folding, sorting and degradation

Interactions and regulation (reference wiring, genes placed by orthology):
Key: -> activation, -| inhibition, => induced expression, =| repressed expression, --- binding, -+- dissociation, ..> indirect effect, -/- lost interaction, ... state change.
PAS_FragB_0011 [VAMP4] -> PAS_chr1-4_0294 [STX1B_2_3]
PAS_FragB_0011 [VAMP4] -> the complex of PAS_chr3_1238 [STX16] + PAS_chr3_0048 [TLG1] + PAS_chr3_1085 [VTI1]
PAS_FragB_0006 [YKT6] -> the complex of PAS_chr3_1085 [VTI1] + PAS_chr1-1_0246 [STX8]/PAS_chr1-4_0500 [VAM7] + PAS_chr2-2_0350 [VAM3]
PAS_chr1-3_0161 [BET1] -> the complex of PAS_chr3_0274 [SEC22] + PAS_chr2-2_0453 [GOSR2] + PAS_chr1-4_0024 [STX5]
PAS_chr3_0274 [SEC22] -> the complex of PAS_chr1-4_0462 [SEC20] + PAS_chr1-1_0481 [USE1] + PAS_chr3_0989 [STX18]

Genes:
PAS_chr1-4_0294: Plasma membrane t-SNARE involved in fusion of secretory vesicles at the plasma membrane [K08486]
PAS_chr2-2_0350: Target membrane receptor (t-SNARE) [K21155]
PAS_chr3_1238: hypothetical protein [K08489]
PAS_chr1-4_0024: cis-Golgi t-SNARE syntaxin required for vesicular transport between the ER and the Golgi complex [K08490]
PAS_chr3_0989: t-SNARE required for ER membrane fusion and vesicular traffic [K08492]
PAS_chr3_1085: Protein involved in cis-Golgi membrane traffic [K08493]
PAS_chr2-1_0161: v-SNARE protein involved in Golgi transport, homolog of the mammalian protein GOS-28/GS28 [K08495]
PAS_chr2-2_0453: hypothetical protein [K08496]
PAS_chr1-4_0462: Membrane glycoprotein V-SNARE [K08497]
PAS_chr3_0048: Essential t-SNARE that forms a complex with Tlg2p and Vti1p and mediates fusion of endosome-derived [K08499]
PAS_chr1-1_0246: hypothetical protein [K08501]
PAS_chr1-4_0500: hypothetical protein [K08502]
PAS_chr1-3_0161: Type II membrane protein required for vesicular transport [K08504]
PAS_chr1-1_0481: hypothetical protein [K08507]
PAS_FragB_0011: Synaptobrevin homolog 2 [K08513]
PAS_chr2-1_0099: hypothetical protein [K08515]
PAS_FragB_0006: Synaptobrevin homolog YKT6 [K08516]
PAS_chr3_0274: R-SNARE protein [K08517]
